Clusters of the STRING functional association network
Organism: Streptomyces clavuligerus

Mostly uncharacterized, incl. Arsenite transport, and Bacterial Ig domain, transpeptidase-associated: ANW16911.1, ANW17412.1, ANW17870.1, ANW18207.1, ANW18208.1, ANW21877.1, ANW18590.1, ANW18592.1, ANW19001.1, ANW21910.1, ANW19006.1, ANW19007.1, ANW19008.1, ANW21911.1, ANW19191.1, BB341_13665, ANW21930.1, ANW19462.1, ANW19548.1, ANW19549.1, ANW19550.1, ANW19552.1, ANW19553.1, ANW19556.1, ANW19557.1, ANW19565.1, ANW19728.1, ANW19729.1, ANW19730.1, ANW19731.1, ANW19732.1, ANW19861.1, ANW19863.1, ANW19919.1, ANW20539.1, ANW20540.1, ANW20541.1, ANW20558.1, ANW20581.1, ANW20582.1, ANW20583.1, ANW20584.1, glkA, ANW20586.1, ANW21320.1, ANW22127.1
Mostly uncharacterized, incl. Arsenite transport, and Bacterial Ig domain, transpeptidase-associated: ANW16911.1, ANW17412.1, ANW17870.1, ANW18590.1, ANW18592.1, ANW19001.1, ANW19191.1, BB341_13665, ANW21930.1, ANW19462.1, ANW19548.1, ANW19549.1, ANW19550.1, ANW19552.1, ANW19553.1, ANW19556.1, ANW19557.1, ANW19565.1, ANW19728.1, ANW19729.1, ANW19730.1, ANW19731.1, ANW19732.1, ANW19919.1, ANW20558.1, ANW20581.1, ANW20582.1, ANW20583.1, ANW20584.1, glkA, ANW20586.1, ANW21320.1
Mixed, incl. Arsenite transport, and Methylglyoxal catabolic process: ANW17870.1, ANW18590.1, ANW18592.1, ANW19001.1, ANW19462.1, ANW19548.1, ANW19549.1, ANW19550.1, ANW19552.1, ANW19553.1, ANW19565.1, ANW19728.1, ANW19729.1, ANW19730.1, ANW19731.1, ANW19732.1, ANW19919.1, ANW20581.1, ANW20582.1, ANW20583.1, ANW20584.1, glkA, ANW20586.1, ANW21320.1
Mixed, incl. Arsenite transport, and Methylglyoxal catabolic process: ANW17870.1, ANW19001.1, ANW19462.1, ANW19548.1, ANW19549.1, ANW19550.1, ANW19552.1, ANW19553.1, ANW19565.1, ANW19728.1, ANW19729.1, ANW19730.1, ANW19731.1, ANW19732.1, ANW21320.1
Mixed, incl. Arsenite transport, and 3-beta hydroxysteroid dehydrogenase/isomerase family: ANW19548.1, ANW19549.1, ANW19550.1, ANW19552.1, ANW19553.1, ANW19731.1, ANW19732.1
DNA ligase activity, and Formamidopyrimidine-DNA glycosylase H2TH domain: ANW17059.1, ANW17263.1, ANW17264.1, lig, ANW21816.1, nei2, mutM, ligA, ku, ligD, ANW18162.1, nei1, ANW21557.1
Mixed, incl. Glucokinase ROK, and Anion-transporting ATPase: ANW20581.1, ANW20582.1, ANW20583.1, ANW20584.1, glkA
Bacterial Ig domain, transpeptidase-associated, and Toxin biosynthetic process: ANW16911.1, ANW17412.1, ANW19556.1, ANW19557.1, ANW20558.1
Mostly uncharacterized, incl. Lipase (class 2), and Peptidase S24/S26A/S26B/S26C: ANW18207.1, ANW18208.1, ANW21877.1, ANW21910.1, ANW19006.1, ANW19007.1, ANW19008.1, ANW21911.1, ANW19861.1, ANW19863.1, ANW20539.1, ANW20540.1, ANW20541.1, ANW22127.1
DNA ligase (ATP) activity: ANW17263.1, ANW17264.1, ku, ligD, ANW18162.1
Mixed, incl. Lipase (class 2), and Peptidase S24/S26A/S26B/S26C: ANW18207.1, ANW18208.1, ANW21877.1, ANW19861.1, ANW19863.1, ANW20539.1
Mixed, incl. Positive regulation of transport, and Glyoxalase/fosfomycin resistance/dioxygenase domain: ANW21910.1, ANW19006.1, ANW19007.1, ANW19008.1, ANW21911.1, ANW22127.1
Mixed, incl. Peptidoglycan binding, and Tetracyclin repressor-like MT0489/Rv0472c, C-terminal domain: ANW18276.1, ANW18277.1, ANW18278.1, ANW18279.1, ANW18280.1
Mixed, incl. Pirin, and AI-2E family transporter: ANW19167.1, ANW19168.1, ANW19169.1, ANW19170.1, apeB, ANW19173.1
Mostly uncharacterized, incl. Glyoxalase-like domain, group 6, and Protein of unknown function DUF664: ANW16805.1, ANW17096.1, ANW17097.1, ANW17117.1, ANW17399.1, ANW17400.1, ANW17546.1, ANW21845.1, metZ, ANW18206.1, ANW18519.1, ANW18520.1, ANW18521.1, ANW18522.1, ANW18523.1, ANW18603.1, ANW18604.1, ANW18675.1, ANW18676.1, ANW18926.1, helD, ANW19284.1, ANW19285.1, ANW19461.1, ANW19489.1, ANW21969.1, ANW19669.1, ANW19745.1, ANW19746.1, ANW19899.1, rbpA, ANW20753.1, ANW20754.1, ANW21008.1, ANW21009.1, ANW21167.1, ANW21168.1, ANW21169.1, ANW21170.1, ANW21211.1, ANW21212.1, ANW21213.1, ANW21214.1, ANW21215.1, ANW21216.1, ANW21272.1, ANW21485.1, ANW21486.1, ANW21544.1, ANW21601.1, ANW21613.1, ANW21672.1, ANW21713.1, ANW21714.1
Mostly uncharacterized, incl. Glyoxalase-like domain, group 6, and Protein of unknown function DUF664: ANW16805.1, ANW17096.1, ANW17097.1, ANW17117.1, ANW17399.1, ANW17400.1, ANW17546.1, ANW21845.1, metZ, ANW18206.1, ANW18519.1, ANW18520.1, ANW18521.1, ANW18522.1, ANW18523.1, ANW18603.1, ANW18604.1, ANW18675.1, ANW18676.1, ANW18926.1, helD, ANW19284.1, ANW19285.1, ANW19461.1, ANW19489.1, ANW21969.1, ANW19669.1, ANW19745.1, ANW19746.1, ANW19899.1, rbpA, ANW20753.1, ANW20754.1, ANW21008.1, ANW21009.1, ANW21272.1, ANW21485.1, ANW21486.1, ANW21544.1, ANW21601.1, ANW21613.1, ANW21672.1, ANW21713.1, ANW21714.1
Mixed, incl. Glyoxalase-like domain, group 6, and Protein of unknown function DUF664: ANW17096.1, ANW17097.1, ANW17117.1, ANW17546.1, ANW21845.1, metZ, ANW18206.1, ANW18603.1, ANW18604.1, ANW18675.1, ANW18676.1, ANW18926.1, helD, ANW19461.1, ANW19489.1, ANW21969.1, ANW19669.1, ANW19745.1, ANW19746.1, ANW19899.1, rbpA, ANW20753.1, ANW20754.1, ANW21008.1, ANW21009.1, ANW21272.1, ANW21485.1, ANW21486.1, ANW21544.1, ANW21601.1, ANW21613.1, ANW21672.1, ANW21713.1, ANW21714.1
Mixed, incl. Protein of unknown function DUF664, and Glyoxalase-like domain, group 6: ANW17096.1, ANW17097.1, ANW21845.1, metZ, ANW18206.1, ANW18603.1, ANW18604.1, ANW18926.1, helD, ANW19489.1, ANW21969.1, ANW19669.1, ANW19899.1, ANW21272.1, ANW21544.1, ANW21601.1, ANW21613.1
Protein of unknown function DUF664, and Glyoxalase-like domain, group 6: ANW17096.1, ANW17097.1, ANW21845.1, ANW19489.1, ANW21969.1, ANW19669.1, ANW19899.1, ANW21272.1, ANW21544.1, ANW21601.1, ANW21613.1
Glyoxalase-like domain, group 6, and Protein of unknown function DUF664: ANW21845.1, ANW19489.1, ANW19899.1, ANW21272.1, ANW21601.1, ANW21613.1
Mixed, incl. Bacterial PH domain, and Domain of unknown function DUF418: ANW17546.1, ANW18675.1, ANW18676.1, rbpA, ANW20753.1, ANW20754.1, ANW21008.1, ANW21009.1, ANW21485.1, ANW21486.1, ANW21672.1, ANW21713.1, ANW21714.1
Mixed, incl. F420H(2)-dependent quinone reductase, and Putative stress-induced transcription regulator: ANW18675.1, ANW18676.1, ANW21008.1, ANW21009.1, ANW21485.1, ANW21486.1
Bacterial PH domain, and Domain of unknown function DUF418: rbpA, ANW20753.1, ANW20754.1, ANW21672.1, ANW21713.1, ANW21714.1
Mixed, incl. Capsule organization, and FAD dependent oxidoreductase: ANW16805.1, ANW17399.1, ANW17400.1, ANW18519.1, ANW18520.1, ANW18521.1, ANW18522.1, ANW18523.1, ANW19284.1, ANW19285.1
Capsule organization, and Cell inner membrane: ANW18519.1, ANW18520.1, ANW18521.1, ANW18522.1, ANW18523.1
Formamidopyrimidine-DNA glycosylase H2TH domain: ANW17059.1, ANW21816.1, nei2, mutM, nei1
Mixed, incl. EamA domain, and Phenazine biosynthesis-like protein: ANW21211.1, ANW21212.1, ANW21213.1, ANW21214.1, ANW21215.1, ANW21216.1
Mostly uncharacterized, incl. Penicillin amidase type, A-knob, and ATPase, BadF/BadG/BcrA/BcrD type: ANW17367.1, ANW17368.1, ANW17369.1, ANW17372.1, ANW17373.1, ANW17374.1, ANW17375.1, ANW17378.1, ANW17379.1, ANW20441.1, ANW20443.1, ANW20937.1, ANW20938.1, ANW20939.1, ANW20940.1, ANW20941.1, ANW20942.1, ANW21459.1, ANW21582.1
Mixed, incl. ATPase, BadF/BadG/BcrA/BcrD type, and DNA synthesis involved in DNA repair: ANW20939.1, ANW20940.1, ANW20941.1, ANW20942.1, ANW21459.1, ANW21582.1
Mixed, incl. ArgE/DapE/ACY1/CPG2/YscS, conserved site, and Prolyl oligopeptidase family: ANW17367.1, ANW17368.1, ANW17369.1, ANW17372.1, ANW17373.1, ANW17374.1, ANW17375.1
Mixed, incl. Roadblock/LAMTOR2 domain, and Conserved hypothetical ATP binding protein: ANW16749.1, ANW17208.1, ANW17209.1, ANW17210.1, ANW17211.1, ANW17212.1, BB341_06450, ANW17885.1, ANW17886.1, ANW17887.1, ANW21828.1, ANW17888.1, cvnD2, ANW18180.1, ANW21847.1, ANW21846.1, ANW18181.1, ANW18182.1, ANW18848.1, ANW18849.1, ANW18850.1, ANW18851.1, ANW18852.1, cvnD1, ANW19882.1, ANW19883.1, ANW19884.1, ANW19885.1, ANW19886.1, rarD, rarC, rarB, ANW20193.1, ANW21182.1, ANW21183.1, ANW21184.1, ANW21185.1, ANW21245.1, ANW21246.1, cvhC, cvhB, ANW21249.1
Mixed, incl. Roadblock/LAMTOR2 domain, and Conserved hypothetical ATP binding protein: ANW16749.1, ANW17208.1, ANW17209.1, ANW17210.1, ANW17211.1, ANW17212.1, BB341_06450, ANW17885.1, ANW17886.1, ANW17887.1, ANW21828.1, ANW17888.1, cvnD2, ANW18180.1, ANW21847.1, ANW21846.1, ANW18181.1, ANW18182.1, cvnD1, ANW19882.1, ANW19883.1, ANW19884.1, ANW19885.1, ANW19886.1, rarD, rarC, rarB, ANW20193.1, ANW21182.1, ANW21183.1, ANW21184.1, ANW21185.1, ANW21245.1, ANW21246.1, cvhC, cvhB, ANW21249.1
Mixed, incl. Roadblock/LAMTOR2 domain, and Conserved hypothetical ATP binding protein: ANW16749.1, ANW17208.1, ANW17209.1, ANW17210.1, ANW17211.1, ANW17212.1, BB341_06450, ANW17885.1, ANW17886.1, ANW17887.1, ANW21828.1, ANW17888.1, cvnD2, ANW18180.1, ANW21847.1, ANW21846.1, ANW18181.1, ANW18182.1, cvnD1, ANW19882.1, ANW19883.1, ANW19884.1, ANW19885.1, ANW19886.1, rarD, rarC, rarB, ANW20193.1, ANW21182.1, ANW21183.1, ANW21184.1, ANW21185.1
Mixed, incl. Roadblock/LAMTOR2 domain, and Conserved hypothetical ATP binding protein: ANW16749.1, ANW17208.1, ANW17209.1, ANW17210.1, ANW17211.1, ANW17212.1, BB341_06450, ANW17885.1, ANW17886.1, ANW17887.1, ANW21828.1, ANW17888.1, cvnD2, ANW18180.1, ANW21847.1, ANW21846.1, ANW18181.1, ANW18182.1, cvnD1, rarD, rarC, rarB, ANW20193.1, ANW21182.1, ANW21183.1, ANW21184.1, ANW21185.1
Mixed, incl. Roadblock/LAMTOR2 domain, and Conserved hypothetical ATP binding protein: ANW16749.1, BB341_06450, ANW17885.1, ANW17886.1, ANW17887.1, ANW21828.1, ANW17888.1, cvnD2, ANW18180.1, ANW21847.1, ANW21846.1, ANW18181.1, ANW18182.1, cvnD1, rarD, rarC, rarB, ANW20193.1, ANW21182.1, ANW21183.1, ANW21184.1, ANW21185.1
Mixed, incl. Roadblock/LAMTOR2 domain, and Conserved hypothetical ATP binding protein: ANW16749.1, BB341_06450, ANW17885.1, ANW17886.1, ANW17887.1, ANW21828.1, ANW17888.1, cvnD2, cvnD1, rarD, rarC, rarB, ANW20193.1, ANW21182.1, ANW21183.1, ANW21184.1, ANW21185.1
Mixed, incl. Enzyme inhibitor activity, and Protein of unknown function (DUF742): BB341_06450, ANW17885.1, ANW17886.1, ANW17887.1, ANW21828.1, ANW17888.1, cvnD2
GTPase regulator activity, and GPN-loop GTPase: ANW16749.1, cvnD1, rarD, rarC, rarB, ANW20193.1
Mixed, incl. Nitrate and nitrite sensing, and Enzyme inhibitor activity: ANW18180.1, ANW21847.1, ANW21846.1, ANW18181.1, ANW18182.1
Mixed, incl. Histidine phosphotransfer kinase activity, and GTPase regulator activity: ANW17208.1, ANW17209.1, ANW17210.1, ANW17211.1, ANW17212.1
